A KEGG organism pathway
Organism: Corynebacterium lizhenjunii (Prokaryotes > Bacteria > Actinomycetota > Corynebacterium)
Derived from the reference map by orthology, which does not show that the pathway is active here.

## Reactions
  (2E)-5-Methylhexa-2,4-dienoyl-CoA => 3-Hydroxy-5-methylhex-4-enoyl-CoA. (2E)-5-Methylhexa-2,4-dienoyl-CoA + H2O <=> 3-Hydroxy-5-methylhex-4-enoyl-CoA (R08093, EC 4.2.1.17). Catalysed by enoyl-CoA hydratase: G7Y31_03820.
  cis-2-Methyl-5-isopropylhexa-2,5-dienoyl-CoA => 3-Hydroxy-2,6-dimethyl-5-methylene-heptanoyl-CoA. cis-2-Methyl-5-isopropylhexa-2,5-dienoyl-CoA + H2O <=> 3-Hydroxy-2,6-dimethyl-5-methylene-heptanoyl-CoA (R06411, EC 4.2.1.17). Catalysed by enoyl-CoA hydratase: G7Y31_03820.
  trans-2-Methyl-5-isopropylhexa-2,5-dienoyl-CoA => 3-Hydroxy-2,6-dimethyl-5-methylene-heptanoyl-CoA. trans-2-Methyl-5-isopropylhexa-2,5-dienoyl-CoA + H2O <=> 3-Hydroxy-2,6-dimethyl-5-methylene-heptanoyl-CoA (R06412, EC 4.2.1.17). Catalysed by enoyl-CoA hydratase: G7Y31_03820.

The pathway described above: Pinene, camphor and geraniol degradation - Corynebacterium lizhenjunii
KEGG pathway cliz00907
Class: Metabolism > Metabolism of terpenoids and polyketides
